Organism: Chenopodium quinoa
Source: MapMan bin assignment (PLAZA 5.0)

Genes assigned to this bin (2):
- AUR62016236
- LOC110738208 (galactokinase-like)

MapMan bin: Carbohydrate metabolism > galactose metabolism > D-galactokinase
Identifier: 3.7.1
Parent bin: Carbohydrate metabolism > galactose metabolism
